# Peroxisome - Columba livia (rock pigeon)
KEGG pathway clv04146
Organism: Columba livia (rock pigeon) (Eukaryotes > Animals > Birds > other Neoaves)
Derived from the reference map by orthology, which does not show that the pathway is active here.
Class: Cellular Processes > Transport and catabolism

Peroxisomes are essential organelles that play a key role in redox signalling and lipid homeostasis. They contribute to many crucial metabolic processes such as fatty acid oxidation, biosynthesis of ether lipids and free radical detoxification. The biogenesis of peroxisomes starts with the early peroxins PEX3, PEX16 and PEX19 and proceeds via several steps. The import of membrane proteins into peroxisomes needs PEX19 for recognition, targeting and insertion via docking at PEX3. Matrix proteins in the cytosol are recognized by peroxisomal targeting signals (PTS) and transported to the docking complex at the peroxisomal membrane. Peroxisomes' deficiencies lead to severe and often fatal inherited peroxisomal disorders (PD). PDs are usually classified in two groups. The first group is disorders of peroxisome biogenesis which include Zellweger syndrome, and the second group is single peroxisomal enzyme deficiencies.

Interactions and regulation (reference wiring, genes placed by orthology)
PEX1 is linked to PEX6 (relation type not given).
PEX6 is linked to PEX26 (relation type not given).
PEX7 is linked to PEX5L/PEX5 (relation type not given).
PEX5L/PEX5 is linked to PEX14 (relation type not given).
PEX13 is linked to PEX14 (relation type not given).

Genes
PEX16 (102095386): peroxisomal biogenesis factor 16 [K13335]
PEX3 (102092550): peroxisomal biogenesis factor 3 [K13336]
PEX19 (102093685): peroxisomal biogenesis factor 19 [K13337]
ABCD3 (102097800): ATP-binding cassette sub-family [K05677; EC 7.6.2.4]
member: 2 [K05676, K05677, K05678; EC 7.6.2.4, 7.6.2.4, 7.6.2.8]
(ALD),: member 2 [EC:7.6.2.4]
PEX1 (102091991): peroxisome biogenesis factor 1 [K13338; EC 3.6.4.-]
PEX6 (102096392): peroxisome biogenesis factor 6 [K13339; EC 3.6.4.-]
PEX26 (102088788): peroxisome assembly protein 26 [K13340]
PEX7 (110363918): peroxisomal biogenesis factor 7 [K13341]
PEX5L (102085219): PEX5-related protein isoform X2 [K13342]
PEX5 (102094363): peroxisomal biogenesis factor 5 isoform X1 [K13342]
PEX14 (102093235): peroxisomal membrane protein PEX14 isoform X1 [K13343]
PEX13 (102084973): LOW QUALITY PROTEIN: peroxisome biogenesis factor 13 [K13344]
PEX12 (102089811): peroxisome assembly protein 12 [K13345]
PEX10 (102098441): peroxisome biogenesis factor 10 [K13346; EC 2.3.2.27]
PEX2 (102088206): peroxisome biogenesis factor 2 isoform X1 [K06664; EC 2.3.2.27, 2.3.2.36]
MPV17L2 (102084586): mpv17-like protein 2 [K13348]
MPV17 (110355922): protein Mpv17 [K13348]
MPV17L (102085505): mpv17-like protein isoform X2 [K13349]
PEX11A (102093017): peroxisomal membrane protein 11A [K13351]
PEX11B (102094092): LOW QUALITY PROTEIN: peroxisomal membrane protein 11B-like [K13352]
PEX11G (102098350): peroxisomal membrane protein 11C [K13353]
SLC25A17 (102095223): peroxisomal membrane protein PMP34 [K13354]
HACL1 (102085572): LOW QUALITY PROTEIN: 2-hydroxyacyl-CoA lyase 1 [K12261; EC 4.1.2.63]
AMACR (102088011): alpha-methylacyl-CoA racemase [K01796; EC 5.1.99.4]
PHYH (102085518): phytanoyl-CoA dioxygenase, peroxisomal isoform X2 [K00477; EC 1.14.11.18]
ACOX3 (102090446): peroxisomal acyl-coenzyme [K00232; EC 1.3.3.6]
ACOX1 (102091425): LOW QUALITY PROTEIN: peroxisomal acyl-coenzyme [K00232; EC 1.3.3.6]
ACOX2 (102092775): peroxisomal acyl-coenzyme [K10214; EC 1.17.99.3]
HSD17B4 (102095771): peroxisomal multifunctional enzyme type 2 [K12405; EC 1.1.1.-, 4.2.1.107, 4.2.1.119]
SCP2 (102087499): non-specific lipid-transfer protein [K08764; EC 2.3.1.176]
102094683: acyl-coenzyme [K00659; EC 2.3.1.65, 3.1.2.27, 3.1.2.2]
EHHADH (102091542): peroxisomal bifunctional enzyme [K07514; EC 4.2.1.17, 1.1.1.35, 5.3.3.8]
ACAA1 (102088336): 3-ketoacyl-CoA thiolase, peroxisomal [K07513; EC 2.3.1.16]
DECR2 (102098896): peroxisomal 2,4-dienoyl-CoA reductase [K13237; EC 1.3.1.124]
ECH1 (102088664): delta(3,5)-Delta(2,4)-dienoyl-CoA isomerase, mitochondrial [K12663; EC 5.3.3.21]
ABCD2 (102096836): ATP-binding cassette sub-family [K05676; EC 7.6.2.4]
ABCD4 (102096852): ATP-binding cassette sub-family [K05678; EC 7.6.2.8]
ACSL4 (102088945): long-chain-fatty-acid--CoA ligase 4 isoform X1 [K01897; EC 6.2.1.3]
ACSL1 (102090199): long-chain-fatty-acid--CoA ligase 1 [K01897; EC 6.2.1.3]
ACSL3 (102090615): long-chain-fatty-acid--CoA ligase 3 [K01897; EC 6.2.1.3]
ACSL5 (102091432): long-chain-fatty-acid--CoA ligase 5 isoform X1 [K01897; EC 6.2.1.3]
ACSL6 (102096732): long-chain-fatty-acid--CoA ligase 6 isoform X1 [K01897; EC 6.2.1.3]
PECR (102093947): peroxisomal trans-2-enoyl-CoA reductase [K07753; EC 1.3.1.38]
ECI2 (102092115): enoyl-CoA delta isomerase 2, mitochondrial isoform X2 [K13239; EC 5.3.3.8]
NUDT7 (102091756): peroxisomal coenzyme [K17879; EC 3.6.1.77]
NUDT12 (102086213): peroxisomal NADH pyrophosphatase NUDT12 isoform X1 [K03426; EC 3.6.1.22]
NUDT13 (102095826): nucleoside diphosphate-linked moiety X motif 13 isoform X1 [K03426; EC 3.6.1.22]
NUDT19 (102098745): nucleoside diphosphate-linked moiety X motif 19 [K13355; EC 3.6.1.77]
ACOT8 (102088484): acyl-coenzyme [K11992; EC 3.1.2.27]
CRAT (102084317): carnitine O-acetyltransferase [K00624; EC 2.3.1.7]
CROT (102095452): peroxisomal carnitine O-octanoyltransferase [K05940; EC 2.3.1.137]
MLYCD (102095391): malonyl-CoA decarboxylase, mitochondrial [K01578; EC 4.1.1.9]
GNPAT (102090227): dihydroxyacetone phosphate acyltransferase isoform X1 [K00649; EC 2.3.1.42]
AGPS (102096766): alkyldihydroxyacetonephosphate synthase, peroxisomal isoform X1 [K00803; EC 2.5.1.26]
FAR1 (102088109): fatty acyl-CoA reductase 1 isoform X1 [K13356; EC 1.2.1.84]
FAR2 (102094496): fatty acyl-CoA reductase 2 [K13356; EC 1.2.1.84]
MVK (102093776): mevalonate kinase [K00869; EC 2.7.1.36]
PMVK (102087246): phosphomevalonate kinase [K13273; EC 2.7.4.2]
AGXT (102084145): serine--pyruvate aminotransferase isoform X1 [K00830; EC 2.6.1.44, 2.6.1.45, 2.6.1.51]
DAO (102098809): LOW QUALITY PROTEIN: D-amino-acid oxidase [K00273; EC 1.4.3.3]
DDO (102094376): D-aspartate oxidase [K00272; EC 1.4.3.1]
IDH2 (102086175): isocitrate dehydrogenase [NADP], mitochondrial [K00031; EC 1.1.1.42]
IDH1 (102088917): isocitrate dehydrogenase [NADP] cytoplasmic [K00031; EC 1.1.1.42]
PAOX (102084101): peroxisomal N(1)-acetyl-spermine/spermidine oxidase [K00308; EC 1.5.3.13]
PIPOX (102092096): peroxisomal sarcosine oxidase [K00306; EC 1.5.3.1, 1.5.3.7]
HMGCLL1 (102092844): 3-hydroxymethyl-3-methylglutaryl-CoA lyase, cytoplasmic isoform X1 [K01640; EC 4.1.3.4]
HMGCL (102098502): hydroxymethylglutaryl-CoA lyase, mitochondrial isoform X1 [K01640; EC 4.1.3.4]
HAO2 (102087278): hydroxyacid oxidase 2 [K11517; EC 1.1.3.15]
HAO1 (102097258): hydroxyacid oxidase 1 isoform X1 [K11517; EC 1.1.3.15]
CAT (102098978): catalase [K03781; EC 1.11.1.6]
SOD1 (102098616): superoxide dismutase [Cu-Zn] [K04565; EC 1.15.1.1]
SOD2 (102087765): superoxide dismutase [Mn], mitochondrial [K04564; EC 1.15.1.1]
NOS2 (102086291): LOW QUALITY PROTEIN: nitric oxide synthase, inducible [K13241; EC 1.14.13.39]
PRDX1 (102086282): peroxiredoxin-1 [K13279; EC 1.11.1.24]
EPHX2 (102084991): bifunctional epoxide hydrolase 2 isoform X1 [K08726; EC 3.3.2.10, 3.1.3.76]
GSTK1 (102095701): glutathione S-transferase kappa 1 isoform X1 [K13299; EC 2.5.1.18]
XDH (102092037): xanthine dehydrogenase/oxidase [K00106; EC 1.17.1.4, 1.17.3.2]
102086427: dehydrogenase/reductase SDR family member 4 [K11147; EC 1.1.-.-]
